Beta-carotene biosynthesis in Cytospora leucostoma

Class: Carotenoid biosynthesis. Proteins placed by automatic annotation (unreviewed entries).

Member: lycopene beta-cyclase (EC 5.5.1.19); 15-cis-phytoene synthase (EC 2.5.1.32). Genes: VPNG_02722 (A0A423XJP5)
  gamma-carotene = all-trans-beta-carotene [RHEA:32239]
  all-trans-lycopene = gamma-carotene [RHEA:32219]
  2 (2E,6E,10E)-geranylgeranyl diphosphate = 15-cis-phytoene + 2 diphosphate [RHEA:34475]
